CTP biosynthesis via de novo pathway in Chryseobacterium wanjuense

Class: Pyrimidine metabolism. Proteins placed by automatic annotation (unreviewed entries).

Sub-pathway: UDP from UMP (UMPK route)
Step 1 of 1: UMP kinase (EC 2.7.4.22). Genes: pyrH (SAMN05421841_1431, A0A1I0PUI4)
  UMP + ATP = UDP + ADP [RHEA:24400]

Sub-pathway: CTP from UDP
Step 2 of 2: CTP synthase (glutamine hydrolyzing) (EC 6.3.4.2). Genes: pyrG (SAMN05421841_0055, A0A1I0MLF1)
  UTP + L-glutamine + ATP + H2O = CTP + L-glutamate + ADP + phosphate + 2 H(+) [RHEA:26426]
  L-glutamine + H2O = L-glutamate + NH4(+) [RHEA:15889]
  UTP + NH4(+) + ATP = CTP + ADP + phosphate + 2 H(+) [RHEA:16597]
